MapMan bin: Phytohormone action > auxin > transport > polar auxin transport system
Species: Chenopodium quinoa
Database: MapMan bin assignment (MapMan store resource 546)
Identifier: 11.2.4.1
Parent bin: Phytohormone action > auxin > transport
Child terms with annotated genes: Phytohormone action > auxin > transport > polar auxin transport system > auxin transporter (PIN) (16); Phytohormone action > auxin > transport > polar auxin transport system > regulatory protein kinase (PINOID) (4); Phytohormone action > auxin > transport > polar auxin transport system > regulatory protein (BIG) (2)

Phytohormone action > auxin > transport > polar auxin transport system > auxin transporter (PIN) (16):
aur62000323-ra, aur62001303-ra, aur62006668-ra, aur62014812-ra, aur62017007-ra, aur62018361-ra, aur62018363-ra, aur62022334-ra, aur62024393-ra, aur62025685-ra, aur62025991-ra, aur62027440-ra, aur62030300-ra, aur62030302-ra, aur62031260-ra, aur62034372-ra

Phytohormone action > auxin > transport > polar auxin transport system > regulatory protein kinase (PINOID) (4):
aur62011079-ra aur62030110-ra aur62033462-ra aur62042462-ra

Phytohormone action > auxin > transport > polar auxin transport system > regulatory protein (BIG) (2):
aur62009475-ra, aur62023153-ra
